AMP biosynthesis via de novo pathway in Microbacterium kyungheense

Class: Purine metabolism. Proteins placed by automatic annotation (unreviewed entries).

Sub-pathway: AMP from IMP
Step 1 of 2: adenylosuccinate synthase (EC 6.3.4.4). Genes: purA (FB391_3008, A0A543ESF8)
  IMP + L-aspartate + GTP = N(6)-(1,2-dicarboxyethyl)-AMP + GDP + phosphate + 2 H(+) [RHEA:15753]
